Base excision repair - Candidatus Ruthia magnifica (Calyptogena magnifica)
KEGG pathway rma03410
Organism: Candidatus Ruthia magnifica (Calyptogena magnifica) (Prokaryotes > Bacteria > other Gammaproteobacteria > Ruthturnera)
Derived from the reference map by orthology, which does not show that the pathway is active here.
Class: Genetic Information Processing > Replication and repair

Genes:
  Rmag_0947: DNA-(apurinic or apyrimidinic site) lyase [K10773; EC 3.2.2.-, 4.2.99.18]
  Rmag_0683: Uracil-DNA glycosylase [K03648; EC 3.2.2.27]
  Rmag_0332: DNA-(apurinic or apyrimidinic site) lyase [K10563; EC 3.2.2.23, 4.2.99.18]
  Rmag_0996: exodeoxyribonuclease III [K01142; EC 3.1.11.2]
  Rmag_0078: DNA polymerase I [K02335; EC 2.7.7.7]
  Rmag_0649: exonuclease RecJ [K07462; EC 3.1.-.-]
  Rmag_0280: DNA ligase (NAD(+)) [K01972; EC 6.5.1.2]
